A KEGG organism pathway
Organism: Pelagerythrobacter marensis (Prokaryotes > Bacteria > Alphaproteobacteria > Pelagerythrobacter)
Projected from a reference pathway through KEGG orthologs, so not all of it need apply to this organism.

## Reactions
UDP-N-acetyl-alpha-D-glucosamine => UDP-N-acetyl-3-(1-carboxyvinyl)-D-glucosamine. Phosphoenolpyruvate + UDP-N-acetyl-alpha-D-glucosamine <=> UDP-N-acetyl-3-(1-carboxyvinyl)-D-glucosamine + Orthophosphate (R00660, EC 2.5.1.7). Catalysed by UDP-N-acetylglucosamine 1-carboxyvinyltransferase: AM2010_2339.
UDP-N-acetyl-3-(1-carboxyvinyl)-D-glucosamine => UDP-N-acetylmuramate. UDP-N-acetylmuramate + NAD+ <=> UDP-N-acetyl-3-(1-carboxyvinyl)-D-glucosamine + NADH + H+ (R03191, EC 1.3.1.98). Catalysed by UDP-N-acetylmuramate dehydrogenase: AM2010_440.
UDP-N-acetylmuramate => UDP-N-acetylmuramoyl-L-alanine. ATP + UDP-N-acetylmuramate + L-Alanine <=> ADP + Orthophosphate + UDP-N-acetylmuramoyl-L-alanine (R03193, EC 6.3.2.8). Catalysed by UDP-N-acetylmuramate--alanine ligase: AM2010_657, AM2010_439.
UDP-N-acetylmuramoyl-L-alanine => UDP-N-acetylmuramoyl-L-alanyl-D-glutamate. ATP + UDP-N-acetylmuramoyl-L-alanine + D-Glutamate <=> ADP + Orthophosphate + UDP-N-acetylmuramoyl-L-alanyl-D-glutamate (R02783, EC 6.3.2.9). Catalysed by UDP-N-acetylmuramoylalanine--D-glutamate ligase: AM2010_436.
UDP-N-acetylmuramoyl-L-alanyl-gamma-D-glutamyl-L-lysine + D-Alanyl-D-alanine => UDPMurNAc(oyl-L-Ala-D-gamma-Glu-L-Lys-D-Ala-D-Ala). ATP + UDP-N-acetylmuramoyl-L-alanyl-gamma-D-glutamyl-L-lysine + D-Alanyl-D-alanine <=> ADP + Orthophosphate + UDPMurNAc(oyl-L-Ala-D-gamma-Glu-L-Lys-D-Ala-D-Ala) (R04573, EC 6.3.2.10). Catalysed by UDP-N-acetylmuramoyl-tripeptide--D-alanyl-D-alanine ligase: AM2010_434.
UDPMurNAc(oyl-L-Ala-D-gamma-Glu-L-Lys-D-Ala-D-Ala) + di-trans,poly-cis-Undecaprenyl phosphate => MurAc(oyl-L-Ala-D-gamma-Glu-L-Lys-D-Ala-D-Ala)-diphospho-undecaprenol. UDPMurNAc(oyl-L-Ala-D-gamma-Glu-L-Lys-D-Ala-D-Ala) + di-trans,poly-cis-Undecaprenyl phosphate <=> UMP + MurAc(oyl-L-Ala-D-gamma-Glu-L-Lys-D-Ala-D-Ala)-diphospho-undecaprenol (R05629, EC 2.7.8.13). Catalysed by phospho-N-acetylmuramoyl-pentapeptide-transferase: AM2010_435.
MurAc(oyl-L-Ala-D-gamma-Glu-L-Lys-D-Ala-D-Ala)-diphospho-undecaprenol => Undecaprenyl-diphospho-N-acetylmuramoyl-(N-acetylglucosamine)-L-alanyl-gamma-D-glutamyl-L-lysyl-D-alanyl-D-alanine. MurAc(oyl-L-Ala-D-gamma-Glu-L-Lys-D-Ala-D-Ala)-diphospho-undecaprenol + UDP-N-acetyl-alpha-D-glucosamine <=> Undecaprenyl-diphospho-N-acetylmuramoyl-(N-acetylglucosamine)-L-alanyl-gamma-D-glutamyl-L-lysyl-D-alanyl-D-alanine + UDP (R05662, EC 2.4.1.227). Catalysed by UDP-N-acetylglucosamine--N-acetylmuramyl-(pentapeptide) pyrophosphoryl-undecaprenol N-acetylglucosamine transferase: AM2010_438.
UDP-N-acetylmuramoyl-L-alanyl-D-glutamate => UDP-N-acetylmuramoyl-L-alanyl-gamma-D-glutamyl-meso-2,6-diaminopimelate. ATP + UDP-N-acetylmuramoyl-L-alanyl-D-glutamate + meso-2,6-Diaminoheptanedioate <=> ADP + Orthophosphate + UDP-N-acetylmuramoyl-L-alanyl-gamma-D-glutamyl-meso-2,6-diaminopimelate (R02788, EC 6.3.2.13). Catalysed by UDP-N-acetylmuramoyl-L-alanyl-D-glutamate--2,6-diaminopimelate ligase: AM2010_433.
UDP-N-acetylmuramoyl-L-alanyl-gamma-D-glutamyl-meso-2,6-diaminopimelate + D-Alanyl-D-alanine => UDP-N-acetylmuramoyl-L-alanyl-D-glutamyl-6-carboxy-L-lysyl-D-alanyl-D-alanine. ATP + UDP-N-acetylmuramoyl-L-alanyl-gamma-D-glutamyl-meso-2,6-diaminopimelate + D-Alanyl-D-alanine <=> ADP + Orthophosphate + UDP-N-acetylmuramoyl-L-alanyl-D-glutamyl-6-carboxy-L-lysyl-D-alanyl-D-alanine (R04617, EC 6.3.2.10). Catalysed by UDP-N-acetylmuramoyl-tripeptide--D-alanyl-D-alanine ligase: AM2010_434.
UDP-N-acetylmuramoyl-L-alanyl-D-glutamyl-6-carboxy-L-lysyl-D-alanyl-D-alanine + di-trans,poly-cis-Undecaprenyl phosphate => Undecaprenyl-diphospho-N-acetylmuramoyl-L-alanyl-D-glutamyl-meso-2,6-diaminopimeloyl-D-alanyl-D-alanine. UDP-N-acetylmuramoyl-L-alanyl-D-glutamyl-6-carboxy-L-lysyl-D-alanyl-D-alanine + di-trans,poly-cis-Undecaprenyl phosphate <=> UMP + Undecaprenyl-diphospho-N-acetylmuramoyl-L-alanyl-D-glutamyl-meso-2,6-diaminopimeloyl-D-alanyl-D-alanine (R05630, EC 2.7.8.13). Catalysed by phospho-N-acetylmuramoyl-pentapeptide-transferase: AM2010_435.
Undecaprenyl-diphospho-N-acetylmuramoyl-L-alanyl-D-glutamyl-meso-2,6-diaminopimeloyl-D-alanyl-D-alanine => Undecaprenyl-diphospho-N-acetylmuramoyl-(N-acetylglucosamine)-L-alanyl-D-glutamyl-meso-2,6-diaminopimeloyl-D-alanyl-D-alanine. Undecaprenyl-diphospho-N-acetylmuramoyl-L-alanyl-D-glutamyl-meso-2,6-diaminopimeloyl-D-alanyl-D-alanine + UDP-N-acetyl-alpha-D-glucosamine <=> Undecaprenyl-diphospho-N-acetylmuramoyl-(N-acetylglucosamine)-L-alanyl-D-glutamyl-meso-2,6-diaminopimeloyl-D-alanyl-D-alanine + UDP (R05032, EC 2.4.1.227). Catalysed by UDP-N-acetylglucosamine--N-acetylmuramyl-(pentapeptide) pyrophosphoryl-undecaprenol N-acetylglucosamine transferase: AM2010_438.
UDP-N-acetyl-3-(1-carboxyvinyl)-D-glucosamine => UDP-N-acetylmuramate. UDP-N-acetylmuramate + NADP+ <=> UDP-N-acetyl-3-(1-carboxyvinyl)-D-glucosamine + NADPH + H+ (R03192, EC 1.3.1.98). Catalysed by UDP-N-acetylmuramate dehydrogenase: AM2010_440.
D-Alanine <=> D-Alanyl-D-alanine. ATP + 2 D-Alanine <=> ADP + Orthophosphate + D-Alanyl-D-alanine (R01150, EC 6.3.2.4). Catalysed by D-alanine-D-alanine ligase: AM2010_441, AM2010_1323, AM2010_1325.
trans,trans-Farnesyl diphosphate => di-trans,poly-cis-Undecaprenyl diphosphate. trans,trans-Farnesyl diphosphate + 8 Isopentenyl diphosphate <=> di-trans,poly-cis-Undecaprenyl diphosphate + 8 Diphosphate (R06447, EC 2.5.1.31). Catalysed by undecaprenyl diphosphate synthase: AM2010_734.
di-trans,poly-cis-Undecaprenyl diphosphate => di-trans,poly-cis-Undecaprenyl phosphate. di-trans,poly-cis-Undecaprenyl diphosphate + H2O <=> di-trans,poly-cis-Undecaprenyl phosphate + Orthophosphate (R05627, EC 3.6.1.27). Catalysed by undecaprenyl-diphosphatase: AM2010_2633; undecaprenyl-diphosphatase: AM2010_581.

## Other genes on the map
AM2010_333: Monofunctional biosynthetic peptidoglycan transglycosylase [K03814; EC 2.4.99.28]
AM2010_613: Membrane carboxypeptidase (Penicillin-binding protein) [K05366; EC 2.4.99.28, 3.4.16.4]
AM2010_2611: Membrane carboxypeptidase [K05366; EC 2.4.99.28, 3.4.16.4]
AM2010_1320: Putative penicillin binding protein 1A [K05366; EC 2.4.99.28, 3.4.16.4]
AM2010_845: penicillin-binding protein [K05515; EC 3.4.16.4]
AM2010_432: Peptidoglycan synthase FtsI [K03587; EC 3.4.16.4]
AM2010_951: D-alanyl-D-alanine carboxypeptidase [K07258; EC 3.4.16.4]

Name of this pathway: Peptidoglycan biosynthesis - Pelagerythrobacter marensis
KEGG pathway amx00550
Class: Metabolism > Glycan biosynthesis and metabolism
